Glyoxylate and dicarboxylate metabolism - Arthrobacter sp. PAMC25564
KEGG pathway artp00630
Organism: Arthrobacter sp. PAMC25564 (Prokaryotes > Bacteria > Actinomycetota > Arthrobacter)
Projected from a reference pathway through KEGG orthologs, so not all of it need apply to this organism.
Class: Metabolism > Carbohydrate metabolism

Glyoxylate cycle (module M00012, partly present)
Step 1: Acetyl-CoA + Oxaloacetate <=> Citrate. Citrate + CoA <=> Acetyl-CoA + H2O + Oxaloacetate (R00351, EC 2.3.3.1, 2.3.3.5). Catalysed by citrate synthase: E5206_07805; 2-methylcitrate synthase: E5206_15810.
Step 2: Citrate <=> cis-Aconitate. Citrate <=> cis-Aconitate + H2O (R01325, EC 4.2.1.3). Catalysed by aconitate hydratase A / 2-methylisocitrate dehydratase: E5206_14320, E5206_15240.
Step 3: cis-Aconitate <=> Isocitrate. Isocitrate <=> cis-Aconitate + H2O (R01900, EC 4.2.1.3). Catalysed by aconitate hydratase A / 2-methylisocitrate dehydratase: E5206_14320, E5206_15240.
Step 4: Isocitrate => Glyoxylate. Isocitrate <=> Succinate + Glyoxylate (R00479, EC 4.1.3.1). Catalysed by isocitrate/methylisocitrate lyase: aceA (E5206_00725).
Step 5: Acetyl-CoA + Glyoxylate <=> (S)-Malate. (S)-Malate + CoA <=> Acetyl-CoA + H2O + Glyoxylate (R00472, EC 2.3.3.9). Catalysed by malate synthase: E5206_00730.
Step 6: (S)-Malate <=> Oxaloacetate. Reaction R00342. No gene is listed for this step.

Further reactions
  Acetyl-CoA => Acetoacetyl-CoA. 2 Acetyl-CoA <=> CoA + Acetoacetyl-CoA (R00238, EC 2.3.1.9). Catalysed by acetyl-CoA C-acetyltransferase: E5206_01150, E5206_04655, E5206_07000, E5206_12810, E5206_12985, E5206_17495.
  Propanoyl-CoA => (S)-Methylmalonyl-CoA. ATP + Propanoyl-CoA + HCO3- <=> ADP + Orthophosphate + (S)-Methylmalonyl-CoA (R01859, EC 6.4.1.3). Catalysed by acetyl-CoA/propionyl-CoA/long-chain acyl-CoA carboxylase, biotin carboxylase, biotin carboxyl carrier protein: E5206_02610, E5206_16985; propionyl-CoA/long-chain acyl-CoA carboxylase carboxyl transferase subunit: E5206_16935.
  2-Phosphoglycolate => Glycolate. 2-Phosphoglycolate + H2O <=> Glycolate + Orthophosphate (R01334, EC 3.1.3.18). Catalysed by phosphoglycolate phosphatase: E5206_13140.
  Glycolate + Oxygen <=> Glyoxylate + Hydrogen peroxide (R00475, EC 1.1.3.15). Catalysed by glycolate dehydrogenase FAD-linked subunit: E5206_19020.
  Hydrogen peroxide => Oxygen. 2 Hydrogen peroxide <=> Oxygen + 2 H2O (R00009, EC 1.11.1.6). Catalysed by catalase: E5206_06525.
  Glyoxylate + L-Glutamate => 2-Oxoglutarate + Glycine. Glycine + 2-Oxoglutarate <=> Glyoxylate + L-Glutamate (R00372, EC 2.6.1.-). Catalysed by 2-aminoadipate transaminase: E5206_03740.
  Glyoxylate => Glycine. L-Alanine + Glyoxylate <=> Pyruvate + Glycine (R00369, EC 2.6.1.-). Catalysed by 2-aminoadipate transaminase: E5206_03740.
  Glycine => L-Serine. 5,10-Methylenetetrahydrofolate + Glycine + H2O <=> Tetrahydrofolate + L-Serine (R00945, EC 2.1.2.1). Catalysed by glycine hydroxymethyltransferase: E5206_02650, E5206_04465, E5206_09870, E5206_17695, E5206_18925.
  Glycine => Ammonia. Glycine + Tetrahydrofolate + NAD+ <=> 5,10-Methylenetetrahydrofolate + Ammonia + CO2 + NADH + H+ (R01221, EC 1.4.1.27). Catalysed by glycine cleavage system P protein (glycine dehydrogenase): gcvP (E5206_02635), gcvP (E5206_18940); dihydrolipoyl dehydrogenase: lpdA (E5206_15390); glycine cleavage system T protein (aminomethyltransferase): gcvT (E5206_02640), gcvT (E5206_18935); glycine cleavage system H protein: gcvH (E5206_02645), gcvH (E5206_15725), gcvH (E5206_18930).
  Formate <=> CO2. Formate + NAD+ <=> H+ + CO2 + NADH (R00519, EC 1.17.1.9). Catalysed by formate dehydrogenase major subunit: E5206_16475.
  2-Oxoglutarate + Glyoxylate => 2-Hydroxy-3-oxoadipate. 2-Hydroxy-3-oxoadipate + CO2 <=> 2-Oxoglutarate + Glyoxylate (R00474, EC 2.2.1.5). Catalysed by multifunctional 2-oxoglutarate metabolism enzyme: E5206_08665.
  Glycolate => Glyoxylate. Glycolate + Acceptor <=> Glyoxylate + Reduced acceptor (R00476, EC 1.1.99.14). Catalysed by glycolate dehydrogenase FAD-linked subunit: E5206_19020.
  L-Glutamate => L-Glutamine. ATP + L-Glutamate + Ammonia <=> ADP + Orthophosphate + L-Glutamine (R00253, EC 6.3.1.2). Catalysed by glutamine synthetase: E5206_12440, glnA (E5206_15445), glnA (E5206_15480).
  Hydroxypyruvate <=> 2-Hydroxy-3-oxopropanoate (R01394, EC 5.3.1.22). Catalysed by hydroxypyruvate isomerase: E5206_05035, E5206_13585.
  D-Glycerate <=> 2-Hydroxy-3-oxopropanoate. D-Glycerate + NAD+ <=> 2-Hydroxy-3-oxopropanoate + NADH + H+ (R01745, EC 1.1.1.60). Catalysed by 2-hydroxy-3-oxopropionate reductase: E5206_10290, E5206_14630.
  D-Glycerate <=> 2-Hydroxy-3-oxopropanoate. D-Glycerate + NADP+ <=> 2-Hydroxy-3-oxopropanoate + NADPH + H+ (R01747, EC 1.1.1.60). Catalysed by 2-hydroxy-3-oxopropionate reductase: E5206_10290, E5206_14630.
  D-Glycerate => 2-Phospho-D-glycerate. D-Glycerate + ATP <=> 2-Phospho-D-glycerate + ADP (R08572, EC 2.7.1.165). Catalysed by glycerate 2-kinase: E5206_02375.
  Acetate => Acetyl-CoA. ATP + Acetate + CoA <=> AMP + Diphosphate + Acetyl-CoA (R00235, EC 6.2.1.1). Catalysed by acetyl-CoA synthetase: acs (E5206_00925), acsA (E5206_01015), E5206_01240, acs (E5206_05605).
  N-Formylderivatives => Formate. 10-Formyltetrahydrofolate + H2O <=> Formate + Tetrahydrofolate (R00944, EC 3.5.1.10). Catalysed by formyltetrahydrofolate deformylase: purU (E5206_00095), purU (E5206_02675), purU (E5206_04435), purU (E5206_09910), purU (E5206_17700).

Modules complete in this genome
  Glycine cleavage system (M00621)
